Organism: Mycobacterium hiberniae. Proteins placed by automatic annotation (unreviewed entries).

Sub-pathway: sirohydrochlorin from precorrin-2
Step 1 of 1: precorrin-2 dehydrogenase (EC 1.3.1.76). Genes: cysG (MHIB_20170, A0A7I7X195)
  precorrin-2 + NAD(+) = sirohydrochlorin + NADH + 2 H(+) [RHEA:15613]

Pathway: siroheme biosynthesis (porphyrin-containing compound metabolism) in Mycobacterium hiberniae.
